EMBL GEMs Staphylococcus gallinarum DSM 20610, a genome-scale metabolic model of Staphylococcus gallinarum DSM 20610: subsystems with one or two reactions
The model file names no subsystems; reactions are grouped by the subsystem or pathway that their identifiers have in BiGG, VMH, KEGG or MetaCyc, so a group may be only a fragment of its pathway.

Aromatic Compounds Degradation, B Ketoadipate pathway
- Succinyl-CoA + 3-Oxoadipate => 3-Oxoadipyl-CoA + Succinate in the cytosol. 3-oxoadipate CoA-transferase (EC 2.8.3.6), no gene assigned.
- 3-Dehydroshikimate => H2O + 3,4-Dihydroxybenzoate in the cytosol. Dehydroshikimate dehydratase (EC 4.2.1.118), encoded by JN168_RS13290.

Benzoate degradation
- CoA + 3-Oxoadipyl-CoA => Acetyl-CoA + Succinyl-CoA in the cytosol. 3-oxoadipyl-CoA thiolase (EC 2.3.1.174), encoded by JN168_RS01870.

Urea cycle and metabolism of amino groups
- 4-Aminobutanal + H2O + NADP+ => 4-Aminobutanoate + 2 H+ + NADPH in the cytosol. 4-Aminobutyraldehyde:NAD+ oxidoreductase (EC 1.2.1.3), encoded by WP_042740515.1.

Carbohydrate Metabolism
- (S)-2-Acetolactate + H+ => CO2 + R Acetoin in the cytosol. Acetolactate decarboxylase (EC 4.1.1.5), encoded by WP_042740286.1.

Vitamins & Cofactor Biosynthesis
- Acyl carrier protein + H2O => Apoprotein + H+ + Pantetheine 4'-phosphate in the cytosol. [acyl-carrier-protein] phosphodiesterase (EC 3.1.4.14), encoded by WP_042740027.1.

Pyruvate Met
- Acetyl phosphate + H2O => Acetate + H+ + Phosphate in the cytosol. Acylphosphatase (2) (EC 3.6.1.7), encoded by JN168_RS07240.

Nucleotides and nucleic acids
- ATP + Deoxycytidine => ADP + DCMP + H+ in the cytosol. Deoxycytidine kinase (EC 2.7.1.145, 2.7.1.213, 2.7.1.74), encoded by JN168_RS11540.
- ATP + Deoxyinosine => ADP + DIMP in the cytosol. Deoxyinosine kinase, encoded by JN168_RS11535.

Nucleotides
- DAMP + DATP <=> 2 DADP in the cytosol. Adenylate kinase (d form), encoded by JN168_RS03545.
- ATP + H+ + Sulfate => Adenosine 5'-phosphosulfate + Diphosphate in the cytosol. Sulfate adenylyltransferase (EC 2.7.7.4), encoded by WP_042737664.1.

Stickland Reaction
- 2-Oxoglutarate + D-Alanine <=> D-Glutamate + Pyruvate in the cytosol. D-alanine transaminase (EC 2.6.1.21), encoded by WP_042738390.1.

Redox Metabolism
- Formaldehyde + H2O + NAD+ => Formate + 2 H+ + NADH in the cytosol. Aldehyde dehydrogenase  formaldehyde  NAD (EC 1.2.1.46), encoded by JN168_RS11560 or WP_082039167.1.

Urea cycle/amino group metabolism
- L-Arginine + H2O => Ornithine + Urea in the cytosol. Arginase (EC 3.5.3.1), encoded by WP_042739450.1.

Glycine, serine and threonine metabolism
- Betaine aldehyde + H2O + NAD+ => Glycine betaine + 2 H+ + NADH in the cytosol. Betaine-aldehyde dehydrogenase (EC 1.2.1.8), encoded by betB.
- Glycine + H+ + Lipoylprotein => CO2 + S Aminomethyldihydrolipoylprotein in the cytosol. Glycine-cleavage complex (EC 1.4.4.2), encoded by WP_042738592.1 and WP_042738593.1.

Alternate Carbon and Nitrogen source, Amines and Polyamines Metabolism
- Betaine aldehyde + H2O + NADP+ => Glycine betaine + 2 H+ + NADPH in the cytosol. Betaine-aldehyde dehydrogenase (EC 1.2.1.8), encoded by betB.

Starch and sucrose metabolism
- ATP + H2O + Cellobiose => ADP + D-Glucose 6-phosphate + D-Glucose + H+ in the cytosol. Beta-glucoside kinase, encoded by JN168_RS02075.
- H2O + Maltose => 2 D-Glucose in the cytosol. Alpha glucosidase (EC 3.2.1.20), encoded by WP_042738619.1.

Butanoate metabolism
- NAD+ + R R 2 3 Butanediol <=> H+ + NADH + R Acetoin in the cytosol. R R  butanediol dehydrogenase (EC 1.1.1.4), encoded by WP_042737883.1 or JN168_RS02760.
- CO2 + H2O <=> H+ + Bicarbonate in the cytosol. HCO3 equilibration reaction (EC 4.2.1.1), encoded by WP_042740072.1 (can also be spontaneous).

Lipid & Cell Wall Metabolism
- H2O + 0.02 CDPdiacylglycerol (Saureus) => CMP + 2 H+ + 0.02 Phosphatidate (Saureus) in the cytosol. CDP-Diacylglycerol pyrophostatase (Saureus), no gene assigned.
- CTP + H+ + 0.02 Phosphatidate (Saureus) <=> Diphosphate + 0.02 CDPdiacylglycerol (Saureus) in the cytosol. CDP-Diacylglycerol synthetase (Saureus), encoded by WP_042738851.1.

Cellulose Metabolism
- 2 H2O + Cellulose (n=6 repeating units) => 3 Cellobiose in the cytosol. Celluase, no gene assigned.

Nucleotide Metabolism
- ATP + Ammonium + UTP => ADP + CTP + 2 H+ + Phosphate in the cytosol. CTP synthase  NH3 (EC 6.3.4.2), encoded by JN168_RS03980.
- H+ + H2O + 5-Methylcytosine <=> Ammonium + Thymine in the cytosol. 5-Methylcytosine aminohydrolase (EC 3.5.4.1), encoded by tadA.

Riboflavin metabolism
- GTP + 3 H2O => Formate + 2 H+ + Diphosphate + 2 5 Diamino 6 hydroxy 4 5 phosphoribosylamino pyrimidine in the cytosol. GTP cyclohydrolase II, encoded by ribB.
- H+ + H2O + 2 5 Diamino 6 hydroxy 4 5 phosphoribosylamino pyrimidine => 5-Amino-6-(5'-phosphoribosylamino)uracil + Ammonium in the cytosol. Diaminohydroxyphosphoribosylaminopyrimidine deaminase, encoded by WP_042738372.1.

Energy Metabolism
- 2 Fe3+ [extracellular space] + Ubiquinol [cytosol] => 2 Fe2+ [extracellular space] + 2 H+ [extracellular space] + Ubiquinone [cytosol]. Quinon:iron(III) oxidoreductase, no gene assigned.

Membrane bioenergetics
- FMN + H+ + NADPH => NADP+ + Flavin mononucleotide reduced in the cytosol. FMN reductase  NADPH dependent, no gene assigned.

Respiratory chain
- NADP+ + Reduced ferredoxin <=> H+ + NADPH + Oxidized ferredoxin in the cytosol. FRDO (EC 1.18.1.2), no gene assigned.

One carbon pool by folate
- 5,6,7,8-Tetrahydrofolate + S Aminomethyldihydrolipoylprotein => 5,10-Methylenetetrahydrofolate + Ammonium + Dihydrolipolprotein in the cytosol. Glycine cleavage complex (EC 2.1.2.10), encoded by WP_042738591.1 and gcvH.

Putative Transporters
- D-Glucarate [extracellular space] + H+ [extracellular space] <=> D-Glucarate [cytosol] + H+ [cytosol]. D-glucarate transport via proton symport, reversible, encoded by WP_042740288.1.
- 4-Aminobutanoate [cytosol] + L-Glutamate [extracellular space] <=> L-Glutamate [cytosol] + 4-Aminobutanoate [extracellular space]. 4-aminobutyrate/glutamate antiport, no gene assigned.

Glyoxylate and dicarboxylate metabolism
- Glycine + H2O + O2 => Glyoxylate + Hydrogen peroxide + Ammonium in the cytosol. Glycine oxidase (EC 1.4.3.19, 1.4.3.3), encoded by WP_042739616.1.
- Glyoxylate + H2O + NAD+ => 2 H+ + NADH + Oxalate in the cytosol. Glyoxylate oxidase, encoded by WP_042740515.1 or WP_082039167.1.

Calvin cycle/Pentose phosphate pathway
- (R)-S-Lactoylglutathione <=> Reduced glutathione + Methylglyoxal in the cytosol. Glyoxalase I; Ni-dependent (EC 4.4.1.5), no gene assigned.

Glutathione metabolism
- 2 Reduced glutathione + Hydrogen peroxide => Oxidized glutathione + 2 H2O in the cytosol. Glutathione peridoxase (EC 1.11.1.9), encoded by JN168_RS07715.

Lipids
- NAD+ + 3-Hydroxy-2-methylpropanoate => H+ + NADH + S Methylmalonate semialdehyde in the cytosol. 3 hydroxyacyl CoA dehydrogenase, no gene assigned.
- Acetyl-CoA + 17 H+ + 6 Malonyl-CoA + 12 NADPH => 6 CO2 + 7 CoA + 5 H2O + 12 NADP+ + Tetradecanoate (n-C14:0) in the cytosol. B-ketoacyl synthetase (n-C14:0) (EC 2.3.1.41), encoded by WP_042739803.1 and WP_042739804.1.

Tyrosine metabolism
- 2-Hydroxyhepta-2-4-dienedioate <=> 2-Oxohept-3-ene-1,7-dioate in the cytosol. 2-hydroxyhepta-2,4-diene-1,7-dioate isomerase, encoded by JN168_RS09600.

Fatty acid elongation
- Acetyl-CoA + 20 H+ + 7 Malonyl-CoA + 14 NADPH => 7 CO2 + 8 CoA + 6 H2O + Hexadecanoate (n-C16:0) + 14 NADP+ in the cytosol. B-ketoacyl synthetase (palmitate, n-C16:0) (EC 2.3.1.85), encoded by WP_042739803.1 and WP_042739804.1.

Murein Recycling
- L-alanine-L-glutamate + H2O => L-Alanine + L-Glutamate in the cytosol. L-alanyl-gamma-L-glutamate peptidase (EC 3.4.13.18), encoded by JN168_RS06745.

ATP-driven transport
- ATP [cytosol] + H2O [cytosol] + L-Lysine [extracellular space] => ADP [cytosol] + H+ [cytosol] + L-Lysine [cytosol] + Phosphate [cytosol]. L-lysine transport via ABC system (EC 3.6.3.21), encoded by JN168_RS05840 or JN168_RS07635.

Polyprenyl Metabolism
- 2-C-methyl-D-erythritol 2,4-cyclodiphosphate + H+ => 1-hydroxy-2-methyl-2-(E)-butenyl 4-diphosphate + H2O in the cytosol. 2C-methyl-D-erythritol 2,4 cyclodiphosphate dehydratase, no gene assigned.

Terpenoid backbone biosynthesis
- 2-C-methyl-D-erythritol 2,4-cyclodiphosphate + NADPH => 1-hydroxy-2-methyl-2-(E)-butenyl 4-diphosphate + H2O + NADP+ in the cytosol. 2C-methyl-D-erythritol 2,4 cyclodiphosphate dehydratase, no gene assigned.

Inositol phosphate metabolism
- D-Glucose 6-phosphate => 1D-myo-Inositol 1-phosphate in the cytosol. Myo Inositol 1 phosphate synthase (EC 5.5.1.4), no gene assigned.

1 2 Propanediol Catabolism
- CoA + NAD+ + Propanal <=> H+ + NADH + Propanoyl-CoA in the cytosol. Methylmalonate-semialdehyde dehydrogenase (propanol) (EC 1.2.1.87), encoded by JN168_RS13280.

Inositol Metabolism
- CoA + Malonate semialdehyde + NAD+ => Acetyl-CoA + CO2 + NADH in the cytosol. Methylmalonate-semialdehyde dehydrogenase (malonic semialdehyde) (EC 1.2.1.27), encoded by JN168_RS13280.

Wood Ljungadhl Pathway
- H+ + 5,10-Methylenetetrahydrofolate + 2 NADH + Ferredoxin (oxidized form 4:2) <=> 5-Methyltetrahydrofolate + 2 NAD+ + Ferredoxin (reduced form 4:2) in the cytosol. 5,10-methylenetetrahydrofolate reductase (Ferredoxin) Electron bifurcating, no gene assigned.

Oxidoreduction of electron transfer metabolites
- 4.5 H+ [cytosol] + NADH [cytosol] + Ubiquinone-8 [cytosol] => NAD+ [cytosol] + Ubiquinol-8 [cytosol] + 3.5 H+ [extracellular space]. NADH dehydrogenase (ubiquinone-8 & 3.5 protons) (EC 1.6.5.3), encoded by WP_042737628.1 and WP_042737688.1 and JN168_RS11230 and WP_042739765.1 and JN168_RS09745 and WP_042739779.1.
- H+ + NADPH + Succinyl-CoA <=> CoA + NADP+ + Succinic semialdehyde in the cytosol. Succinyl-coA reductase (NADPH) (EC 1.2.1.76), encoded by WP_042739567.1.

Nicotinate and nicotinamide metabolism
- H+ + Nicotinate + 5-Phospho-alpha-D-ribose 1-diphosphate => Nicotinate D-ribonucleotide + Diphosphate in the cytosol. NAPRTase (EC 2.4.2.11), encoded by WP_042739202.1.

Biomass and maintenance functions
- ATP + H2O => ADP + H+ + Phosphate in the cytosol. Nucleoside-triphosphatase (ATP) (EC 3.6.4.9), encoded by dnaK or rsgA or ftsH.
- ATP + H2O => ADP + H+ + Phosphate in the cytosol. ATP maintenance requirement (EC 3.6.1.15, 3.6.1.3, 3.6.1.5), spontaneous (no gene).

Nitrite metabolism
- Nitrate + Reduced thioredoxin => H2O + Nitrite + Oxidized thioredoxin in the cytosol. NTRARz, encoded by ahpC.

ORN transport
- ATP [cytosol] + H2O [cytosol] + Ornithine [extracellular space] => ADP [cytosol] + H+ [cytosol] + Ornithine [cytosol] + Phosphate [cytosol]. Ornithine transport via ABC system (EC 3.6.3.21), encoded by JN168_RS01440 and JN168_RS01435 and WP_042740437.1.

Photorespiration/Glyoxylate Degredation
- H+ + Oxalate => CO2 + Formate in the cytosol. Oxalate decarboxylase (EC 4.1.1.2), no gene assigned.

Respiration
- ATP + Diphosphate => ADP + Inorganic triphosphate in the cytosol. Polyphosphate kinase, encoded by WP_042739217.1.

Raffinose Metabolism
- H2O + Raffinose => D-Fructose + Melibiose in the cytosol. Raffinose hydrolyzing enzyme (EC 3.2.1.26), encoded by WP_042737760.1 or WP_042739405.1.

Alternate Carbon source
- H2O + Raffinose => D-Fructose + Melibiose in the periplasm. Raffinose hydrolase (EC 3.2.1.26), encoded by WP_042737760.1.

Pentose and glucuronate interconversions
- H+ [extracellular space] + Ribitol [extracellular space] => H+ [cytosol] + Ribitol [cytosol]. Ribitol transport in via proton symporter, no gene assigned.
- NAD+ + Ribitol <=> H+ + NADH + D-Ribulose in the cytosol. Ribitol dehydrogenase (EC 1.1.1.56), encoded by WP_042737735.1.

Secondary transporters
- H+ [extracellular space] + D-Sorbitol [extracellular space] => H+ [cytosol] + D-Sorbitol [cytosol]. D sorbitol transport in via proton symport, encoded by WP_042740277.1.

Glycogen and sucrose metabolism
- H2O + Sucrose 6-phosphate => Phosphate + Sucrose in the cytosol. Sucrose-phosphate phosphatase (EC 3.1.3.24), encoded by JN168_RS03845.

FUM transport
- Succinate [cytosol] + Fumarate [extracellular space] <=> Fumarate [cytosol] + Succinate [extracellular space]. Succinate:fumarate antiporter, no gene assigned.

Cofactor and Prosthetic Group Metabolism
- Hydrogen peroxide + Reduced thioredoxin => 2 H2O + Oxidized thioredoxin in the cytosol. Hydrogen peroxide reductase (thioredoxin) (EC 1.11.1.16), encoded by (ahpC and JN168_RS09920) or (trxA and WP_042739155.1).

Glycine, serine, alanine, and threonine metabolism
- L-Threonine => Acetaldehyde + Glycine in the cytosol. Threonine aldolase (EC 4.1.2.5), encoded by WP_042738751.1.

Thiamine metabolism
- H2O + Thiamin => 4-Amino-5-hydroxymethyl-2-methylpyrimidine + 4-Methyl-5-(2-hydroxyethyl)-thiazole + H+ in the cytosol. Thiaminase (EC 3.5.99.2), encoded by WP_042739528.1.

Tryptophan metabolism
- 2-Oxoglutarate + L-Tryptophan <=> L-Glutamate + Indolepyruvate in the cytosol. Tryptophan transaminase (EC 2.6.1.27), encoded by WP_042737888.1 or WP_042739602.1.

Aminosugar metabolism
- H2O + UDP-N-acetyl-D-glucosamine => N-Acetyl-D-mannosamine + H+ + UDP in the cytosol. UDP-N-acetyl-D-glucosamine 2-epimerase (Hydrolysis) (EC 5.1.3.7), encoded by wecB.

UREA CYCLE
- 2 H+ + H2O + Urea => CO2 + 2 Ammonium in the cytosol. Urease (EC 3.5.1.5), encoded by JN168_RS01595 and ureB and WP_042740405.1 and WP_042740406.1 and JN168_RS01575 and ureG and JN168_RS01565.